Traes_5BL_657BF1497 targets
Triticum aestivum, PlantRegMap

Genes with the motif in their promoter (936):
EPlTAEG00000000104 EPlTAEG00000000177 EPlTAEG00000000518 EPlTAEG00000000659 EPlTAEG00000000724 EPlTAEG00000000755 EPlTAEG00000000816 EPlTAEG00000000912 EPlTAEG00000000967 EPlTAEG00000000985 EPlTAEG00000001148 EPlTAEG00000001198 EPlTAEG00000001241 EPlTAEG00000001278 EPlTAEG00000001285 EPlTAEG00000001386 EPlTAEG00000001435 EPlTAEG00000001851 EPlTAEG00000001925 EPlTAEG00000001967 EPlTAEG00000001972 EPlTAEG00000001986 EPlTAEG00000002023 EPlTAEG00000002297 EPlTAEG00000002522
EPlTAEG00000002524 EPlTAEG00000002668 EPlTAEG00000002675 EPlTAEG00000002872 EPlTAEG00000003024 EPlTAEG00000003368 EPlTAEG00000003601 EPlTAEG00000003614 EPlTAEG00000003631 EPlTAEG00000003667 EPlTAEG00000003828 EPlTAEG00000003848 EPlTAEG00000003968 EPlTAEG00000003992 EPlTAEG00000004020 EPlTAEG00000004041 EPlTAEG00000004069 EPlTAEG00000004228 EPlTAEG00000004398 EPlTAEG00000004511 EPlTAEG00000004516 EPlTAEG00000004579 EPlTAEG00000004700 EPlTAEG00000004843 EPlTAEG00000004897
EPlTAEG00000004997 EPlTAEG00000005026 EPlTAEG00000005230 EPlTAEG00000005279 EPlTAEG00000005326 EPlTAEG00000005461 EPlTAEG00000005604 EPlTAEG00000005616 EPlTAEG00000005712 EPlTAEG00000005718 EPlTAEG00000005768 EPlTAEG00000005838 EPlTAEG00000005943 EPlTAEG00000006004 EPlTAEG00000006010 EPlTAEG00000006083 EPlTAEG00000006117 EPlTAEG00000006321 EPlTAEG00000006526 EPlTAEG00000006569 EPlTAEG00000006844 EPlTAEG00000007105 EPlTAEG00000007295 EPlTAEG00000007343 EPlTAEG00000007419
EPlTAEG00000007586 EPlTAEG00000007706 EPlTAEG00000007878 EPlTAEG00000007950 EPlTAEG00000008006 EPlTAEG00000008119 EPlTAEG00000008547 EPlTAEG00000008573 EPlTAEG00000008697 EPlTAEG00000009146 EPlTAEG00000009280 EPlTAEG00000009373 EPlTAEG00000009573 EPlTAEG00000009575 EPlTAEG00000009618 EPlTAEG00000010024 TRAES3BF005900020CFD_g TRAES3BF008800170CFD_g TRAES3BF018000010CFD_g TRAES3BF018200050CFD_g TRAES3BF020100150CFD_g TRAES3BF020200010CFD_g TRAES3BF024300150CFD_g TRAES3BF028400030CFD_g TRAES3BF028500030CFD_g
TRAES3BF031100020CFD_NCG TRAES3BF031200080CFD_g TRAES3BF031500010CFD_NCG TRAES3BF032000140CFD_g TRAES3BF035900170CFD_g TRAES3BF036800180CFD_g TRAES3BF037000020CFD_g TRAES3BF038600020CFD_g TRAES3BF045500130CFD_g TRAES3BF045500250CFD_g TRAES3BF046100050CFD_g TRAES3BF046300220CFD_g TRAES3BF053500130CFD_g TRAES3BF055800040CFD_g TRAES3BF057800090CFD_g TRAES3BF058100070CFD_g TRAES3BF058700060CFD_g TRAES3BF060600010CFD_g TRAES3BF062900010CFD_g TRAES3BF064700110CFD_g TRAES3BF068900020CFD_g TRAES3BF069400010CFD_g TRAES3BF072800050CFD_g TRAES3BF073600050CFD_g TRAES3BF074200020CFD_g
TRAES3BF074400070CFD_g TRAES3BF076000100CFD_g TRAES3BF077200010CFD_g TRAES3BF086500120CFD_g TRAES3BF091500070CFD_g TRAES3BF094400170CFD_g TRAES3BF098400070CFD_g TRAES3BF099600130CFD_g TRAES3BF099600200CFD_g TRAES3BF099800010CFD_g TRAES3BF104200080CFD_g TRAES3BF108600070CFD_g TRAES3BF110300130CFD_g TRAES3BF111200030CFD_g TRAES3BF111600080CFD_g TRAES3BF111600130CFD_g TRAES3BF113300070CFD_g TRAES3BF116200270CFD_g TRAES3BF116200280CFD_g TRAES3BF116200290CFD_g TRAES3BF117800040CFD_g TRAES3BF118300010CFD_g TRAES3BF154600010CFD_TG TRAES3BF154600060CFD_g TRAES3BF178200050CFD_g
TRAES3BF182000010CFD_g TRAES3BF265000030CFD_g TRAES3BF279500010CFD_g Traes_1AL_0007E2761 Traes_1AL_03BE98076 Traes_1AL_13DBBA098 Traes_1AL_178EFD20C Traes_1AL_1A5D607B4 Traes_1AL_1EDE00B7B Traes_1AL_23DCDDCF1 Traes_1AL_2B62AA327 Traes_1AL_420E2E456 Traes_1AL_4A3552593 Traes_1AL_4A7E8FE4E Traes_1AL_4BC6A0BE9 Traes_1AL_53E17C1E9 Traes_1AL_6D96CA4ED Traes_1AL_70C1B9872 Traes_1AL_7242F453D Traes_1AL_762E8A7A2 Traes_1AL_7C3E4A07E Traes_1AL_9026A429E Traes_1AL_91299CB97 Traes_1AL_928DC3A3C Traes_1AL_A0A8AEF1E
Traes_1AL_A913DB4CA Traes_1AL_C5BD8F1A4 Traes_1AL_CD486E87A Traes_1AL_D7C0EC7C1 Traes_1AL_E5D710B6D Traes_1AS_1103A0C30 Traes_1AS_49B9E658F Traes_1AS_605E9E162 Traes_1AS_60C6924681 Traes_1AS_6335D421D Traes_1AS_8A2D44F66 Traes_1AS_9026A429E Traes_1AS_979064394 Traes_1AS_ACA8329D0 Traes_1AS_B0F830D9B Traes_1AS_B17B79599 Traes_1AS_CDD1E3AD2 Traes_1AS_E4423E0F5 Traes_1AS_EAABE75F5 Traes_1BL_001395045 Traes_1BL_0E654C9C9 Traes_1BL_1AF6AE816 Traes_1BL_1DC733937 Traes_1BL_2E28AF78A Traes_1BL_386D449D4
Traes_1BL_3C2091077 Traes_1BL_3CADBB1AE Traes_1BL_42C7AFE7A Traes_1BL_4A6D65FC1 Traes_1BL_534DC86DC Traes_1BL_547941758 Traes_1BL_547EC08D2 Traes_1BL_5D8D6B865 Traes_1BL_5E6FB0425 Traes_1BL_83B495A4A Traes_1BL_8D2A7532F Traes_1BL_9567F31C9 Traes_1BL_9636192C8 Traes_1BL_964626E32 Traes_1BL_AA6E6C838 Traes_1BL_AB69696C8 Traes_1BL_AEC7AB288 Traes_1BL_DAACABE3E Traes_1BL_E1D67F877 Traes_1BS_06897B331 Traes_1BS_32076042E Traes_1BS_32C42BBF4 Traes_1BS_3AE874B0B Traes_1BS_6F2CC2850 Traes_1BS_7DFC91A2F
Traes_1BS_8041BBC23 Traes_1BS_832C5EDF6 Traes_1BS_9026A429E Traes_1BS_A5299122E Traes_1BS_A8A30DD81 Traes_1BS_B7C75A7C4 Traes_1BS_B93B2B627 Traes_1BS_C6599EAB0 Traes_1BS_CA209AE61 Traes_1BS_CC6C7C336 Traes_1BS_CE4EFCECE Traes_1BS_DB8D9CE41 Traes_1BS_DFFD29183 Traes_1DL_049336E2A Traes_1DL_1141C575C Traes_1DL_198A02950 Traes_1DL_2253B154D Traes_1DL_29479AB47 Traes_1DL_52160A969 Traes_1DL_56B1EED08 Traes_1DL_6ABB14DBB Traes_1DL_9B0453A0B Traes_1DL_A4D8B7FA8 Traes_1DL_A8F340E66 Traes_1DL_B13FCFDF7
Traes_1DL_BF9577AE1 Traes_1DL_E6F139376 Traes_1DL_F1CE3DCD4 Traes_1DS_0EF194783 Traes_1DS_345BE46D4 Traes_1DS_345BE46D41 Traes_1DS_4E93288F8 Traes_1DS_4EE6CE64A Traes_1DS_51F0B3424 Traes_1DS_59761BF95 Traes_1DS_5B8FA20F0 Traes_1DS_7D70B582E Traes_1DS_9E77B6283 Traes_1DS_A727EB20C Traes_1DS_B92C81F01 Traes_1DS_BEDDBBC36 Traes_1DS_D6AED0F0F Traes_2AL_0104351C8 Traes_2AL_062EDD26B Traes_2AL_08BBCE84E Traes_2AL_33B8B151E Traes_2AL_345BE46D4 Traes_2AL_35353C495 Traes_2AL_357721C1E Traes_2AL_382370BE7
Traes_2AL_4A2E7B8E3 Traes_2AL_4B50F426C Traes_2AL_5248D9125 Traes_2AL_542D9CCE4 Traes_2AL_54C78A86E Traes_2AL_5B923B0B3 Traes_2AL_6A8D574C4 Traes_2AL_830D29808 Traes_2AL_83BE38AAC Traes_2AL_8D3A3687D Traes_2AL_9026A429E Traes_2AL_9046382F0 Traes_2AL_BD550258E Traes_2AL_BF727493A Traes_2AL_CDA1C09AB Traes_2AL_D2DE47A2A Traes_2AL_E14DBCFFE Traes_2AL_E32D2987E Traes_2AL_EB4F874A1 Traes_2AL_EB5D11599 Traes_2AL_EE6E10222 Traes_2AL_F01C6C55E Traes_2AS_089875521 Traes_2AS_0898755211 Traes_2AS_0F1E87E4E
Traes_2AS_1AB8E365C Traes_2AS_26774127B Traes_2AS_329CCD131 Traes_2AS_5CE54ACD4 Traes_2AS_6DBCC813D Traes_2AS_70A738C1B Traes_2AS_8D645C4F5 Traes_2AS_9095E0ACC Traes_2AS_A84BCA3A7 Traes_2AS_B04B4A9C2 Traes_2AS_B1F888C12 Traes_2AS_BB1E9C483 Traes_2AS_C913A8043 Traes_2AS_CD170CE8C Traes_2AS_CDCF93F99 Traes_2AS_EF59B4C17 Traes_2AS_EFB7DF837 Traes_2AS_F00468BB1 Traes_2BL_037B89A3A Traes_2BL_1DC20A48B Traes_2BL_227555978 Traes_2BL_2D84A3940 Traes_2BL_3326DA060 Traes_2BL_3326DA0601 Traes_2BL_33E5CFD18
Traes_2BL_393ED78A5 Traes_2BL_3C24458BC Traes_2BL_41B22695E Traes_2BL_486B2D3C0 Traes_2BL_4F8AB6F0A Traes_2BL_59DCF6B4B Traes_2BL_5C9966D42 Traes_2BL_64666F2FF Traes_2BL_6AF8F1F68 Traes_2BL_705B820EB Traes_2BL_747667EF4 Traes_2BL_7C6E23A64 Traes_2BL_7E3CACCB6 Traes_2BL_806DB4E70 Traes_2BL_9026A429E Traes_2BL_9DBC04D47 Traes_2BL_9E3156DB2 Traes_2BL_A18546451 Traes_2BL_B5EB7BF2A Traes_2BL_B7F5493C1 Traes_2BL_BB39ED933 Traes_2BL_CCD296233 Traes_2BL_D49586D57 Traes_2BL_D718E27A9 Traes_2BL_D91AE6882
Traes_2BL_E7EFD06D6 Traes_2BL_EBF18D56E Traes_2BL_F0DF2EC79 Traes_2BS_0A50940A3 Traes_2BS_100054707 Traes_2BS_1ED66E81B Traes_2BS_235BBB217 Traes_2BS_2EE161824 Traes_2BS_3CBB91D7A Traes_2BS_456235DA9 Traes_2BS_49E1AF0CC Traes_2BS_4A0079A45 Traes_2BS_62F2BDF91 Traes_2BS_664D1B3CC Traes_2BS_6FC2B14A6 Traes_2BS_7AA0CDF52 Traes_2BS_8A38F813C Traes_2BS_9026A429E Traes_2BS_930FED3A7 Traes_2BS_A1B9CDF8B Traes_2BS_A9BB581D1 Traes_2BS_C7E82EE7A Traes_2BS_D123E9F39 Traes_2BS_D5CBDB1E8 Traes_2BS_E6AA149D1
Traes_2BS_F17F78F681 Traes_2BS_FAFC8B1D4 Traes_2BS_FB3F5E589 Traes_2BS_FF05B246E Traes_2DL_00618F315 Traes_2DL_0C98E720C Traes_2DL_12965A54A Traes_2DL_141E30815 Traes_2DL_173667245 Traes_2DL_21AF736FD Traes_2DL_25A725EB9 Traes_2DL_3B0C839E5 Traes_2DL_44552FCF2 Traes_2DL_4ADA8D564 Traes_2DL_5D93B5CF9 Traes_2DL_607AD3522 Traes_2DL_828315764 Traes_2DL_8BD9DC3DF Traes_2DL_95718E41A Traes_2DL_9AE6C6C1A Traes_2DL_9F77931CE Traes_2DL_A057948B4 Traes_2DL_BAC674E70 Traes_2DL_BD9042E2B Traes_2DL_CA49F36AD1
Traes_2DL_DFE834534 Traes_2DL_E2E912AFF Traes_2DL_E8EAFE075 Traes_2DL_F6374FD58 Traes_2DS_028A5DF77 Traes_2DS_0D5ED0EEF Traes_2DS_198CE54FE Traes_2DS_46379020A Traes_2DS_47717E715 Traes_2DS_4D34CF603 Traes_2DS_5B39059A2 Traes_2DS_63049CCBF Traes_2DS_6DB0369D0 Traes_2DS_7A76611B3 Traes_2DS_82ADEF407 Traes_2DS_83442CA38 Traes_2DS_867D0797A Traes_2DS_8A578A9E8 Traes_2DS_A28343728 Traes_2DS_AA6807B82 Traes_2DS_C34463C4E Traes_2DS_D106620BE Traes_2DS_E860F86E7 Traes_2DS_F37207649 Traes_2DS_F8F056420
Traes_3AL_101D2EA55 Traes_3AL_11CD2BB30 Traes_3AL_61AEDEA78 Traes_3AL_669FE0293 Traes_3AL_7F2B43187 Traes_3AL_81D411955 Traes_3AL_9026A429E Traes_3AL_9076521ED Traes_3AL_9C9920BE8 Traes_3AL_A3B273BAC Traes_3AL_B0CEBD0CC Traes_3AL_B794B0488 Traes_3AL_BCFD5F303 Traes_3AL_DE8B8B3A5 Traes_3AL_E620599DC Traes_3AS_1292C0D6B Traes_3AS_3CECFD2DA Traes_3AS_67064ECA9 Traes_3AS_71C3BBCDF Traes_3AS_9E9137BBA Traes_3AS_C4D69125C Traes_3AS_C6E4D7D1B Traes_3AS_C6E7E02DB Traes_3AS_E10DBCD85 Traes_3AS_E65A0B0EF
Traes_3AS_FFF8528F5 Traes_3B_350B8F0DB Traes_3B_699004784 Traes_3B_8BA34466D Traes_3B_9026A429E Traes_3B_BF8F27659 Traes_3B_D3AC20CE9 Traes_3DL_1B2C0DDA8 Traes_3DL_216C61150 Traes_3DL_266169C52 Traes_3DL_29E0EDEE5 Traes_3DL_61D2FC021 Traes_3DL_62979AA6E Traes_3DL_62FAD8B18 Traes_3DL_646466A56 Traes_3DL_7D1975EB0 Traes_3DL_7E7B2AF53 Traes_3DL_9026A429E Traes_3DL_93A1DBE42 Traes_3DL_A55008732 Traes_3DL_B7D1D4F81 Traes_3DS_02E8498D5 Traes_3DS_10A2AC1A7 Traes_3DS_2D152D7C4 Traes_3DS_323703C0F
Traes_3DS_851A5EEC3 Traes_3DS_A251C478E Traes_3DS_E44F86B30 Traes_3DS_E4FD8BE97 Traes_3DS_F18F3A1A1 Traes_3DS_F46153655 Traes_3DS_F98880956 Traes_4AL_05C856ADD Traes_4AL_178C0885B Traes_4AL_27E71F458 Traes_4AL_2BA6C8EA2 Traes_4AL_38B1ACFF0 Traes_4AL_6D33E3015 Traes_4AL_77FE2C052 Traes_4AL_7B8E7660A Traes_4AL_8108B134A Traes_4AL_8AE3A0021 Traes_4AL_8B3A3CC2F Traes_4AL_8D0B3F9BC Traes_4AL_8D58DA2DE Traes_4AL_8DE0CBE83 Traes_4AL_9026A429E Traes_4AL_A16C55422 Traes_4AL_A16C554221 Traes_4AL_AC4AEE12C
Traes_4AL_B0C867A5B Traes_4AL_B92C3A462 Traes_4AL_BDE58EA71 Traes_4AL_C003EBF58 Traes_4AL_C24418D23 Traes_4AL_C7E73E827 Traes_4AL_DB796F1F1 Traes_4AL_DFB6AF6AA Traes_4AL_E1F21DDA3 Traes_4AL_EBC32CD49 Traes_4AL_EE6875040 Traes_4AL_F203E8D1C Traes_4AL_F445168BE Traes_4AS_01B60D73C Traes_4AS_0C9CA5C81 Traes_4AS_33F061045 Traes_4AS_3CF3F424F Traes_4AS_3D5875DB5 Traes_4AS_63DC21A39 Traes_4AS_745A8385E Traes_4AS_880EB5A99 Traes_4AS_965FAB381 Traes_4AS_9EEA5E59D Traes_4AS_BDB3B8DA7 Traes_4AS_BE6C4B0A8
Traes_4AS_CAC6C49E0 Traes_4AS_D5B85A7FB Traes_4AS_D5BE8C983 Traes_4AS_E2173AB1D Traes_4AS_E4294BADC Traes_4BL_1BBF712A1 Traes_4BL_65EF527FF Traes_4BL_68C7E05FD Traes_4BL_9026A429E Traes_4BL_A49816CDF Traes_4BL_AEA27F9BA Traes_4BL_B58E39F87 Traes_4BL_E04C8BB89 Traes_4BL_F7A02A7FD Traes_4BL_FBEB828CD Traes_4BS_0176AAC0C Traes_4BS_06EE678FF Traes_4BS_1F6078E0C Traes_4BS_20BE06923 Traes_4BS_26E36A86A Traes_4BS_2A9A7C4A5 Traes_4BS_38006B1A2 Traes_4BS_3A7700C4B Traes_4BS_44732F50F Traes_4BS_5BB78FEB9
Traes_4BS_5D003F350 Traes_4BS_5D683AEC1 Traes_4BS_615DE1514 Traes_4BS_6A0B5C129 Traes_4BS_8ECA5CA30 Traes_4BS_9026A429E Traes_4BS_916A18BD0 Traes_4BS_95CC401B4 Traes_4BS_987FBC376 Traes_4BS_A1266E0B3 Traes_4BS_ACC9B8927 Traes_4BS_C38774880 Traes_4BS_F4EF6282B Traes_4DL_35E0E4D90 Traes_4DL_40692B277 Traes_4DL_4488A7886 Traes_4DL_5205C6B80 Traes_4DL_52A1A5EB1 Traes_4DL_5480AE050 Traes_4DL_5B2217DCE Traes_4DL_6A0D5CFCB Traes_4DL_6BD6BE9F0 Traes_4DL_6C6322F93 Traes_4DL_731AD4EBA Traes_4DL_7AAB94AC2
Traes_4DL_85939BE5A Traes_4DL_8DADC2489 Traes_4DL_958E677DF Traes_4DL_B719AB184 Traes_4DL_C39CD5D01 Traes_4DL_C43D20EE7 Traes_4DL_CD9F2C6A5 Traes_4DL_CDE30207B Traes_4DL_D8F7C4555 Traes_4DL_E66B3E7D3 Traes_4DL_F09EC6C26 Traes_4DS_07D34BEFE Traes_4DS_1A116677F Traes_4DS_21FFF1A18 Traes_4DS_35DD2F4B9 Traes_4DS_37A53FCC2 Traes_4DS_5D0766DF5 Traes_4DS_689A29856 Traes_4DS_743FBE7A9 Traes_4DS_81B09FB6B Traes_4DS_91C73D679 Traes_4DS_A092344DC Traes_4DS_AD2883675 Traes_4DS_BC3505664 Traes_4DS_BEC810C3D
Traes_4DS_BF6C24FB1 Traes_4DS_C2ECF4573 Traes_4DS_D9B0544DD Traes_4DS_DABE1C8C9 Traes_4DS_DE28DE9B3 Traes_4DS_EC288617E Traes_4DS_EF0ED3E00 Traes_4DS_FD243828E Traes_4DS_FEACF939A Traes_5AL_13F2BD5AF Traes_5AL_14E90BA27 Traes_5AL_199D173E9 Traes_5AL_27CC31758 Traes_5AL_2F93FD88F Traes_5AL_34C62DB80 Traes_5AL_38B610793 Traes_5AL_5E7E682D2 Traes_5AL_6B7870C0D Traes_5AL_6B7870C0D1 Traes_5AL_70BCDA9A8 Traes_5AL_82E3C83CE Traes_5AL_8B9C3A5E5 Traes_5AL_9F97103C2 Traes_5AL_AD6FE4AF5 Traes_5AL_B605C9C89
Traes_5AL_CA9083747 Traes_5AL_D3693900B Traes_5AL_D5C6ED23C Traes_5AL_E28703AB01 Traes_5AL_FBB108B32 Traes_5AS_9026A429E Traes_5AS_CEA371C76 Traes_5AS_D049CF038 Traes_5AS_E2C5A9DF3 Traes_5AS_F0A90707C Traes_5BL_034CDA80D Traes_5BL_049CEBA72 Traes_5BL_077D7FCAA Traes_5BL_08FFB5ABF Traes_5BL_0C6735099 Traes_5BL_10BF821D1 Traes_5BL_1C36F86791 Traes_5BL_1E7B351F4 Traes_5BL_229342199 Traes_5BL_29CC4827A Traes_5BL_2A85E0C6C Traes_5BL_2AB4CA5B6 Traes_5BL_2EB18F651 Traes_5BL_373A53E96 Traes_5BL_373BF6278
Traes_5BL_41A447CB6 Traes_5BL_44E9CA5DC Traes_5BL_4BED1CA17 Traes_5BL_4CC2E13B9 Traes_5BL_4DA7DB4B6 Traes_5BL_534DC86DC Traes_5BL_547E26013 Traes_5BL_566F8DB161 Traes_5BL_61E660544 Traes_5BL_6208D61AA Traes_5BL_621EC49171 Traes_5BL_63AE36D3A Traes_5BL_770E74085 Traes_5BL_791CEA221 Traes_5BL_7D25D704A Traes_5BL_8FB7006821 Traes_5BL_9026A429E Traes_5BL_92F800E16 Traes_5BL_9C687EE11 Traes_5BL_A3D4BC46F Traes_5BL_A6A747ACA Traes_5BL_A9AF21786 Traes_5BL_AA72FE5C0 Traes_5BL_B07A81170 Traes_5BL_B3DAABF25
Traes_5BL_B6C3942A6 Traes_5BL_BB99746DD Traes_5BL_C3F7AE6C8 Traes_5BL_CFDD87D18 Traes_5BL_D13BDF7FC Traes_5BL_D53A846BE Traes_5BL_E1242566C Traes_5BL_EA85CB6BC Traes_5BL_EB04B5379 Traes_5BL_F6D090701 Traes_5BL_F74D668D9 Traes_5BL_F74DE716C Traes_5BL_F9E5D6DDC Traes_5BL_FB94A02FE Traes_5BL_FC55C864D Traes_5BS_1AC8D3009 Traes_5BS_1B7F34696 Traes_5BS_4E3E1D92D Traes_5BS_69B86336F Traes_5BS_829792FF6 Traes_5BS_8563BAF4B Traes_5BS_C7DE4C1AC Traes_5BS_C99F88651 Traes_5BS_D8458269A Traes_5BS_E8AEC2C2B
Traes_5DL_0D489F5CC Traes_5DL_11FE16892 Traes_5DL_18AEB1016 Traes_5DL_26B51AAF8 Traes_5DL_41E3B1B23 Traes_5DL_5661E2B4E Traes_5DL_5D6AE05C1 Traes_5DL_62B6773BC Traes_5DL_6584EB732 Traes_5DL_6E8A30E79 Traes_5DL_768178D77 Traes_5DL_7DF977EF2 Traes_5DL_849F808B4 Traes_5DL_872BFB63D Traes_5DL_87F31C40C Traes_5DL_8FEBFC416 Traes_5DL_95DBDBAD1 Traes_5DL_9666B28CE Traes_5DL_982F22239 Traes_5DL_9BB922187 Traes_5DL_9D414CDED Traes_5DL_A413B0834 Traes_5DL_B245CD82B Traes_5DL_B6AA2E24E Traes_5DL_B6CAFFB17
Traes_5DL_BAC674E70 Traes_5DL_BAC674E701 Traes_5DL_C80C22496 Traes_5DL_C8513E1AD Traes_5DL_CAA2E6646 Traes_5DL_DA208BF44 Traes_5DL_E642CCD5A Traes_5DL_EAD5D1768 Traes_5DL_EBF5F5E71 Traes_5DL_F5BBB3008 Traes_5DL_F5D3E4763 Traes_5DS_03055819D Traes_5DS_27E31FD8A Traes_5DS_36DBBAD1C Traes_5DS_3D76A4542 Traes_5DS_4315D19CE Traes_5DS_485F1D5FD Traes_5DS_4BB3A4D87 Traes_5DS_4CDF9B2AD Traes_5DS_4ED92D483 Traes_5DS_71311B3C4 Traes_5DS_774C5DE90 Traes_5DS_81FE061891 Traes_5DS_92A769DA3 Traes_5DS_95575F4C0
Traes_5DS_A71D29AE1 Traes_5DS_E9FD09B0F Traes_6AL_174253A75 Traes_6AL_174253A751 Traes_6AL_199354A39 Traes_6AL_30B272DDD Traes_6AL_398BE16B9 Traes_6AL_5219FE373 Traes_6AL_7B0512B64 Traes_6AL_9026A429E Traes_6AL_AF32A6C54 Traes_6AL_B9E13B1AC Traes_6AL_BA0DA1939 Traes_6AL_BB7207AD1 Traes_6AL_BC800E474 Traes_6AL_C8151B058 Traes_6AL_CDE3F1837 Traes_6AL_DDF740B0F Traes_6AL_E1B7D08BE Traes_6AL_FACBEB134 Traes_6AS_14A5D7167 Traes_6AS_18A7B6A0F Traes_6AS_2E324E361 Traes_6AS_3438DD9EA Traes_6AS_402C434EB
Traes_6AS_4B4B67337 Traes_6AS_5121BC210 Traes_6AS_663ECDFB13 Traes_6AS_690C97429 Traes_6AS_772C8486E Traes_6AS_77980EC8C Traes_6AS_8AE59E7D9 Traes_6AS_8D0CA00F1 Traes_6AS_9026A429E Traes_6AS_9B2F0B92F Traes_6AS_9D5F5F437 Traes_6AS_CB9F6CC50 Traes_6AS_DC383B6E1 Traes_6AS_F38365849 Traes_6BL_08718BF60 Traes_6BL_1392D6149 Traes_6BL_1F34BFD9A Traes_6BL_49501988F Traes_6BL_5587A259C Traes_6BL_6CD093BF5 Traes_6BL_8C047079B Traes_6BL_8C056134E Traes_6BL_A20C0DEAA Traes_6BL_A3176BBC7 Traes_6BL_BC4BEE406
Traes_6BL_C762FF054 Traes_6BL_C8A4F1B61 Traes_6BL_CBD1436C1 Traes_6BL_D2DF38E7B Traes_6BL_D56AC221F Traes_6BL_F03DF2949 Traes_6BL_F24527DB6 Traes_6BS_124AE243B Traes_6BS_212FA2BAF Traes_6BS_2848AC23A Traes_6BS_43B59D772 Traes_6BS_5671DF531 Traes_6BS_6311CB06E Traes_6BS_6DE61340D1 Traes_6BS_6E3BCF9F3 Traes_6BS_9026A429E Traes_6BS_99EC5A760 Traes_6BS_9C2C7E4BE Traes_6BS_E376CCC90 Traes_6DL_06496F382 Traes_6DL_1662431E2 Traes_6DL_1E8562513 Traes_6DL_1ED6D3F41 Traes_6DL_208CDF1B1 Traes_6DL_22917F84C
Traes_6DL_26DCE0489 Traes_6DL_29F670E09 Traes_6DL_2D8B5D1AE Traes_6DL_35539EF7D Traes_6DL_3916D7112 Traes_6DL_405ED1C0A Traes_6DL_42A839B66 Traes_6DL_442EE9D05 Traes_6DL_61AC6EC04 Traes_6DL_638CCEE52 Traes_6DL_6442754B1 Traes_6DL_7F2175923 Traes_6DL_9026A429E Traes_6DL_A56203CAE Traes_6DL_D2A372453 Traes_6DL_EFA5924E3 Traes_6DL_F97DA39AD Traes_6DS_0F70DD51A Traes_6DS_186AD71E4 Traes_6DS_1965FC73E Traes_6DS_2D4C9B4C6 Traes_6DS_36CB5C562 Traes_6DS_8C1FC076E Traes_6DS_D5C85F1AD Traes_6DS_ECBD84888
Traes_6DS_F6C7E588F Traes_7AL_04AC707A6 Traes_7AL_184C5BD7D Traes_7AL_1C76E543C Traes_7AL_35E9A3E91 Traes_7AL_3A7F35B26 Traes_7AL_44206BE21 Traes_7AL_4E9F3315E Traes_7AL_5AD2BD98D Traes_7AL_78EC96ECB Traes_7AL_9026A429E Traes_7AL_9A56C6442 Traes_7AL_C95FA61AF Traes_7AL_DE59ED46C Traes_7AS_037120867 Traes_7AS_0A42894AE Traes_7AS_2FC05C50E Traes_7AS_3EAE1AB52 Traes_7AS_4DB2AC608 Traes_7AS_5243EC78E Traes_7AS_61CFC8716 Traes_7AS_75AD1275F Traes_7AS_76670DCAB Traes_7AS_9026A429E Traes_7AS_925C9ADA4
Traes_7AS_9B29FB473 Traes_7AS_A7D0D3255 Traes_7AS_B53D5A7EF Traes_7AS_C17BE3B9D Traes_7AS_C6AF484B4 Traes_7AS_D5D81566C Traes_7AS_D9E567D66 Traes_7AS_DA5F1CAA2 Traes_7AS_E601A8886 Traes_7BL_2207A7AE8 Traes_7BL_5416E1BB1 Traes_7BL_5506B56C0 Traes_7BL_5A5A096A41 Traes_7BL_5C4854227 Traes_7BL_73A039E13 Traes_7BL_9E3A16286 Traes_7BL_E5CFC3DCE Traes_7BL_F636579CE Traes_7BL_F7B83E885 Traes_7BS_144359B22 Traes_7BS_46E1123CE Traes_7BS_70A64FD98 Traes_7BS_8AC4C580C Traes_7BS_A42F893FC Traes_7BS_A9A674240
Traes_7BS_D91D1E29A Traes_7BS_DEEE19E78 Traes_7BS_E3E8C9AAE Traes_7BS_FA8B7ADA7 Traes_7DL_3911C5D6D1 Traes_7DL_3EEE3944F Traes_7DL_561ABA396 Traes_7DL_807EB60BD Traes_7DL_9026A429E Traes_7DL_B979E9D9C Traes_7DL_BBC1A1CC2 Traes_7DL_CCFB51E0F Traes_7DL_D222F9E90 Traes_7DL_DB32ADFAE Traes_7DL_E58F852A0 Traes_7DL_E6BF37A29 Traes_7DL_FB6EF6954 Traes_7DS_04935D522 Traes_7DS_208E8C4FA Traes_7DS_351943FD9 Traes_7DS_425ED0B6D Traes_7DS_595FB94A0 Traes_7DS_6333B91F8 Traes_7DS_74064623D Traes_7DS_755F459BA
Traes_7DS_7921E91F6 Traes_7DS_7C8F1D55D Traes_7DS_84B8DB2CF Traes_7DS_8B6859102 Traes_7DS_9026A429E Traes_7DS_9920F7B04 Traes_7DS_9DC25AF07 Traes_7DS_A033FA00E Traes_7DS_EDBF67F98 Traes_7DS_F0C2C731D Traes_7DS_F50ED3702
